A KEGG organism pathway
Organism: Streptomyces leeuwenhoekii (Prokaryotes > Bacteria > Actinomycetota > Streptomyces)
Projected from a reference pathway through KEGG orthologs, so not all of it need apply to this organism.

[Reactions]
1-Phosphatidyl-D-myo-inositol => Inositol 1-phosphate. 1-Phosphatidyl-D-myo-inositol + H2O <=> Inositol 1-phosphate + 1,2-Diacyl-sn-glycerol (R03332, EC 3.1.4.3). Catalysed by phospholipase C: sle_11360.

Name of this pathway: Inositol phosphate metabolism - Streptomyces leeuwenhoekii
KEGG pathway sle00562
Class: Metabolism > Carbohydrate metabolism
